Peptidoglycan biosynthesis in Rummeliibacillus stabekisii

Class: Cell wall biogenesis. Proteins placed by automatic annotation (unreviewed entries).

Member: D-alanine--D-alanine ligase (EC 6.3.2.4). Genes: ddl (ATY39_01140, A0A143H8S0), ddl (ATY39_12625, A0A143HEL9)
  2 D-alanine + ATP = D-alanyl-D-alanine + ADP + phosphate + H(+) [RHEA:11224]
Member: UDP-N-acetylmuramate dehydrogenase (EC 1.3.1.98). Genes: murB (ATY39_12740, A0A143HH83)
  UDP-N-acetyl-alpha-D-muramate + NADP(+) = UDP-N-acetyl-3-O-(1-carboxyvinyl)-alpha-D-glucosamine + NADPH + H(+) [RHEA:12248]
Member: glutamate racemase (EC 5.1.1.3). Genes: murI (ATY39_08755, A0A143HDN2)
  L-glutamate = D-glutamate [RHEA:12813]
Member: UDP-N-acetylmuramoyl-L-alanine--D-glutamate ligase (EC 6.3.2.9). Genes: murD (ATY39_02200, A0A143HAB8)
  UDP-N-acetyl-alpha-D-muramoyl-L-alanine + D-glutamate + ATP = UDP-N-acetyl-alpha-D-muramoyl-L-alanyl-D-glutamate + ADP + phosphate + H(+) [RHEA:16429]
Member: UDP-N-acetylglucosamine 1-carboxyvinyltransferase (EC 2.5.1.7). Genes: murA (ATY39_16765, A0A143HGN7), murA (ATY39_16900, A0A143HHE8)
  phosphoenolpyruvate + UDP-N-acetyl-alpha-D-glucosamine = UDP-N-acetyl-3-O-(1-carboxyvinyl)-alpha-D-glucosamine + phosphate [RHEA:18681]
Member: UDP-N-acetylmuramate--L-alanine ligase (EC 6.3.2.8). Genes: murC (ATY39_09315, A0A143HEF8)
  UDP-N-acetyl-alpha-D-muramate + L-alanine + ATP = UDP-N-acetyl-alpha-D-muramoyl-L-alanine + ADP + phosphate + H(+) [RHEA:23372]
Member: UDP-N-acetylmuramoyl-L-alanyl-D-glutamate--2,6-diaminopimelate ligase (EC 6.3.2.13). Genes: murE (ATY39_02080, A0A143H990)
  UDP-N-acetyl-alpha-D-muramoyl-L-alanyl-D-glutamate + meso-2,6-diaminopimelate + ATP = UDP-N-acetyl-alpha-D-muramoyl-L-alanyl-gamma-D-glutamyl-meso-2,6-diaminopimelate + ADP + phosphate + H(+) [RHEA:23676]
Member: UDP-N-acetylmuramoyl-tripeptide--D-alanyl-D-alanine ligase (EC 6.3.2.10). Genes: murF (ATY39_12620, A0A143HEL0)
  D-alanyl-D-alanine + UDP-N-acetyl-alpha-D-muramoyl-L-alanyl-gamma-D-glutamyl-meso-2,6-diaminopimelate + ATP = UDP-N-acetyl-alpha-D-muramoyl-L-alanyl-gamma-D-glutamyl-meso-2,6-diaminopimeloyl-D-alanyl-D-alanine + ADP + phosphate + H(+) [RHEA:28374]
Member: phospho-N-acetylmuramoyl-pentapeptide-transferase (EC 2.7.8.13). Genes: mraY (ATY39_02195, A0A143HA61)
  UDP-N-acetyl-alpha-D-muramoyl-L-alanyl-gamma-D-glutamyl-meso-2,6-diaminopimeloyl-D-alanyl-D-alanine + di-trans,octa-cis-undecaprenyl phosphate = di-trans,octa-cis-undecaprenyl diphospho-N-acetyl-alpha-D-muramoyl-L-alanyl-D-glutamyl-meso-2,6-diaminopimeloyl-D-alanyl-D-alanine + UMP [RHEA:28386]
Other members. Genes: murE (ATY39_01725, A0A143H920), amj (ATY39_16150, A0A143HGD4), ATY39_15185 (A0A143HGL6)
